C4 photosynthetic carbon assimilation cycle, PEPCK type

Organism: Elaeis guineensis
Source: OilpalmCyc enzyme list, placed on PMN pathways by enzyme name (computationally predicted pathway/genome database)

Identifier: PWY-7117
Synonyms: C4 photosynthesis, PEPCK type
Pathway class: Photosynthesis
Expected taxonomic range: Magnoliopsida; Poaceae
Expected taxonomic range: Poaceae
References: PMID 17337522, 8215437, 20188622

Summary (from the reference record of this pathway):
RUBISCO (ribulose bisphosphate carboxylase/oxygenase) has both carboxylase (photosynthetic CO2 fixation) and oxygenase (photorespiration) activities. The carboxylase activity requires high CO2/O2 ratio to fix CO2, whereas the oxygenase activity acts at a decreased CO2/O2 ratio. At the time when RUBISCO first evolved, atmospheric CO2 concentration was very high and favored its carboxylase activity. However, later in evolution, atmospheric O2 began to rise and RUBISCO's oxygenase activity increased while carboxylase activity decreased. At current CO2 levels, photorespiration can reduce photosynthesis by more than 40%. C4 plants have evolved to respond to lowered CO2 level. The C4 photosynthetic carbon assimilation cycle depends on a specific Kranz anatomy to transport CO2 from the mesophyll cells to bundle sheath cells via C4 acids. Once inside the bundle sheath cells, CO2 is released from the C4 acids and thus generates a much higher concentration of CO2 to achieve a suppression of photorespiration and maximization of photosynthesis. There are at least three variations of the C4 photosynthetic carbon assimilation cycle in plants, namely the NADP-ME, NAD-ME, or PEPCK type. The major difference between the NADP- and NAD-ME types is the cosubstrate (NADP v.s. NAD) used by the malic enzyme that releases CO2 from malate. The PEPCK type employs a phosphoenolpyruvate carboxykinase to release CO2 from the C4 acid oxaloacetate (OAA). Depicted here is the PEPCK (phosphoenolpyruvate carboxykinase) variant. Note that the pathway spans two cell types, mesophyll and bundle sheath. The initial CO2 fixation occurs in the mesophyll cells in the form of OAA which is subsequently converted to aspartate. Aspartate enters the bundle sheath cells and is converted to back to OAA. Inside the bundle sheathe cells CO2 is released from OAA by PEPCK. Pyruvate reenters the mesophyll cells and replenishes phosphoenolpyruvate. While not all OAAs initially formed in the mesophyll cells following carbon fixation are converted to aspartate. Some are converted to malate. Malate enters the bundle sheath cells and releases CO2 by a malic enzyme, similar to the NAD-ME C4 pathway. The major reason for a NAD-ME portion of C4 pathway in the PEPCK type is to provide NADH in the bundle sheath cells [PMID 20188622]. NADH can be used for the production of ATP that is required to drive the PEPCK reaction.

Steps:
1. pyruvate + L-glutamate <=> L-alanine + 2-oxoglutarate (EC 2.6.1.2; ALANINE-AMINOTRANSFERASE-RXN)
   no enzyme is linked to this step in the database
   follows step 3
2. L-alanine => L-alanine [out] (TRANS-RXN-399)
   no enzyme is linked to this step in the database
3. 2-oxoglutarate + L-alanine <=> L-glutamate + pyruvate (EC 2.6.1.2; RXN-13698)
   no enzyme is linked to this step in the database
   follows step 1
4. pyruvate + phosphate + ATP <=> H+ + phosphoenolpyruvate + AMP + diphosphate (EC 2.7.9.1; PYRUVATEORTHOPHOSPHATE-DIKINASE-RXN)
   enzyme: pyruvate phosphate dikinase, encoded by p5.00_sc00241_p0005
5. phosphoenolpyruvate => phosphoenolpyruvate [out] (TRANS-RXN-400)
   no enzyme is linked to this step in the database
6. phosphoenolpyruvate + hydrogen carbonate => phosphate + oxaloacetate (EC 4.1.1.31; PEPCARBOX-RXN)
   enzyme: phosphoenolpyruvate carboxylase, encoded by p5.00_sc00116_p0105, p5.00_sc00135_p0069, p5.00_sc00065_p0078, p5.00_sc00001_p0219, p5.00_sc00036_p0142
   follows step 4
7. oxaloacetate + L-glutamate <=> L-aspartate + 2-oxoglutarate (EC 2.6.1.1; ASPAMINOTRANS-RXN)
   enzyme: aspartate transaminase, encoded by p5.00_sc00135_p0049, p5.00_sc00146_p0035, p5.00_sc00065_p0096, p5.00_sc00291_p0008, p5.00_sc00002_p0396, p5.00_sc00044_p0082
   follows step 9
8. L-aspartate => L-aspartate [out] (TRANS-RXN-373)
   no enzyme is linked to this step in the database
9. L-aspartate + 2-oxoglutarate <=> L-glutamate + oxaloacetate (EC 2.6.1.1; RXN-13697)
   no enzyme is linked to this step in the database
   follows step 7
10. H+ + NADPH + oxaloacetate <=> (S)-malate + NADP+ (EC 1.1.1.82; MALATE-DEHYDROGENASE-NADP+-RXN)
   enzyme: malate dehydrogenase (NADP), encoded by p5.00_sc00134_p0073, p5.00_sc00134_p0074
   follows step 6
11. (S)-malate => (S)-malate [out] (TRANS-RXN-374)
   no enzyme is linked to this step in the database
12. (S)-malate + NADP+ => pyruvate + CO2 + NADPH (EC 1.1.1.40; MALIC-NADP-RXN)
   enzyme: malate dehydrogenase, encoded by p5.00_sc00050_p0026, p5.00_sc00123_p0045, p5.00_sc00054_p0129, p5.00_sc00054_p0130, p5.00_sc00135_p0006, p5.00_sc00059_p0039, p5.00_sc00205_p0047, p5.00_sc00076_p0015, p5.00_sc00001_p0141, p5.00_sc00001_p0263, p5.00_sc00023_p0068, p5.00_sc00029_p0047, p5.00_sc00030_p0089, p5.00_sc00035_p0079, p5.00_sc00036_p0002, p5.00_sc02105_p0001
   follows step 10
13. oxaloacetate + ATP <=> CO2 + phosphoenolpyruvate + ADP (EC 4.1.1.49; PEPCARBOXYKIN-RXN)
   enzyme: phosphoenolpyruvate carboxykinase (ATP), encoded by p5.00_sc00071_p0123, p5.00_sc00002_p0080, p5.00_sc00567_p0008
   follows step 9, 6
14. CO2 + H2O <=> hydrogen carbonate + H+ (EC 4.2.1.1; RXN0-5224)
   no enzyme is linked to this step in the database
   follows step 12

Genes (33): p5.00_sc00241_p0005, p5.00_sc00116_p0105, p5.00_sc00135_p0069, p5.00_sc00065_p0078, p5.00_sc00001_p0219, p5.00_sc00036_p0142, p5.00_sc00135_p0049, p5.00_sc00146_p0035, p5.00_sc00065_p0096, p5.00_sc00291_p0008, p5.00_sc00002_p0396, p5.00_sc00044_p0082, p5.00_sc00134_p0073, p5.00_sc00134_p0074, p5.00_sc00050_p0026, p5.00_sc00123_p0045, p5.00_sc00054_p0129, p5.00_sc00054_p0130, p5.00_sc00135_p0006, p5.00_sc00059_p0039, p5.00_sc00205_p0047, p5.00_sc00076_p0015, p5.00_sc00001_p0141, p5.00_sc00001_p0263, p5.00_sc00023_p0068, p5.00_sc00029_p0047, p5.00_sc00030_p0089, p5.00_sc00035_p0079, p5.00_sc00036_p0002, p5.00_sc02105_p0001, p5.00_sc00071_p0123, p5.00_sc00002_p0080, p5.00_sc00567_p0008
